A KEGG organism pathway
Organism: Diaphorobacter limosus (Prokaryotes > Bacteria > Betaproteobacteria > Diaphorobacter)
Derived from the reference map by orthology, which does not show that the pathway is active here.

## Genes
- nth (P4826_19155): (GenBank) endonuclease III [K10773; EC 3.2.2.-, 4.2.99.18]
- P4826_14855: uracil-DNA glycosylase [K03648; EC 3.2.2.27]
- mutY (P4826_17445): (GenBank) A/G-specific adenine glycosylase [K03575; EC 3.2.2.31]
- mutM (P4826_17435): (GenBank) bifunctional DNA-formamidopyrimidine glycosylase/DNA-(apurinic or apyrimidinic site) lyase [K10563; EC 3.2.2.23, 4.2.99.18]
- P4826_01395: DNA-3-methyladenine glycosylase 2 family protein [K01247; EC 3.2.2.21]
- P4826_03375: AlkA N-terminal domain-containing protein [K13529; EC 3.2.2.21]
- P4826_10695: DNA-3-methyladenine glycosylase I [K01246; EC 3.2.2.20]
- P4826_14435: uracil-DNA glycosylase family protein [K21929; EC 3.2.2.27]
- xth (P4826_00245): (GenBank) exodeoxyribonuclease III [K01142; EC 3.1.11.2]
- P4826_11520: exodeoxyribonuclease III [K01142; EC 3.1.11.2]
- polA (P4826_18700): (GenBank) DNA polymerase I [K02335; EC 2.7.7.7]
- recJ (P4826_08050): (GenBank) single-stranded-DNA-specific exonuclease RecJ [K07462; EC 3.1.-.-]
- ligA (P4826_04255): (GenBank) NAD-dependent DNA ligase LigA [K01972; EC 6.5.1.2]

This pathway is Base excision repair - Diaphorobacter limosus.
KEGG pathway dls03410
Class: Genetic Information Processing > Replication and repair
